Organism: Oceanobacillus bengalensis. Proteins placed by automatic annotation (unreviewed entries).

Member: acyl phosphate:glycerol-3-phosphate acyltransferase (EC 2.3.1.275). Genes: plsY (D8M05_17260, A0A494YSW0)
  an acyl phosphate + sn-glycerol 3-phosphate = a 1-acyl-sn-glycero-3-phosphate + phosphate [RHEA:34075]
Member: phosphate acyltransferase (EC 2.3.1.274). Genes: plsX (D8M05_05080, A0A494Z4D9)
  a fatty acyl-[ACP] + phosphate = an acyl phosphate + holo-[ACP] [RHEA:42292]

Pathway: phospholipid metabolism (lipid metabolism) in Oceanobacillus bengalensis.
